# Corynebacterium glutamicum CP18

Carbohydrate-active enzymes of this genome, by CAZy family (locus or protein name [GenBank protein]).
Taxonomy ID: 1718
Lineage: cellular organisms; Bacteria; Bacillati; Actinomycetota; Actinomycetes; Mycobacteriales; Corynebacteriaceae; Corynebacterium
Glycoside Hydrolases (GH) in 21 proteins; GlycosylTransferases (GT) in 36 proteins; Carbohydrate Esterases (CE) in 5 proteins; Carbohydrate-Binding Modules (CBM) in 3 proteins

GH1
  AC079_14110 (fragment) [ALP51224.1]
GH3
  AC079_02010 [ALP49094.1]
  AC079_14155 [ALP51232.1]
GH13
  AC079_05105 [ALP49638.1]
  AC079_11175 [ALP50726.1]
  AC079_10290 [ALP50566.1]
  AC079_06750 [ALP49927.1]
GH15
  AC079_10995 [ALP51587.1]
GH16
  AC079_12965 [ALP51017.1]
GH32
  AC079_06185 [ALP49827.1]
GH33
  AC079_13165 [ALP51049.1]
GH39
  AC079_00210 [ALP48788.1]
GH76
  AC079_13730 [ALP51152.1]
GH77
  AC079_11150 [ALP50721.1]
GHnc
  AC079_05200 [ALP49651.1]
  AC079_04755 [ALP49572.1]
  AC079_05510 [ALP49709.1]
  AC079_04835 [ALP49587.1]
GT2
  AC079_02050 [ALP49102.1]
  AC079_01205 [ALP48962.1]
  AC079_14300 [ALP51261.1]
  AC079_02060 [ALP49104.1]
  AC079_04315 [ALP49496.1]
  AC079_11960 (fragment) [ALP50869.1]
  AC079_08175 [ALP50174.1]
  AC079_03800 [ALP49398.1]
GT4
  AC079_02270 [ALP49136.1]
  AC079_02965 [ALP49253.1]
  AC079_02610 [ALP49189.1]
  AC079_00190 [ALP48784.1]
  AC079_09085 [ALP50344.1]
  AC079_00195 [ALP48785.1]
  AC079_00205 (fragment) [ALP48787.1]
  AC079_14195 [ALP51240.1]
  AC079_10600 [ALP50626.1]
  AC079_00165 [ALP48779.1]
  AC079_02275 [ALP49137.1]
  AC079_06190 [ALP49828.1]
  AC079_02345 [ALP51510.1]
GT20
  AC079_13040 [ALP51030.1]
GT28
  AC079_10460 [ALP50600.1]
GT39
  AC079_05110 [ALP49639.1]
GT51
  AC079_01815 [ALP49058.1]
  AC079_15010 [ALP51381.1]
GT53
  AC079_01150 [ALP48951.1]
GT81
  AC079_06165 [ALP49823.1]
GT85
  AC079_01155 [ALP48952.1]
GT87
  AC079_10555 [ALP50618.1]
  AC079_10550 [ALP50617.1]
GT87+GT87
  AC079_10570 [ALP50621.1]
GT89
  AC079_14285 [ALP51258.1]
GT119
  AC079_10465 [ALP50601.1]
  AC079_00350 [ALP48809.1]
GTnc
  AC079_02845 [ALP49230.1]
CE1
  AC079_14270 [ALP51255.1]
  AC079_14280 [ALP51257.1]
CE9
  AC079_13130 [ALP51045.1]
CE14
  AC079_06105 [ALP49811.1]
  AC079_05570 [ALP51545.1]
CBM48+GH13
  AC079_10225 [ALP50553.1]
  AC079_10320 [ALP50572.1]
  AC079_06745 [ALP49926.1]